MapMan bin: RNA biosynthesis > transcriptional regulation > C2C2 transcription factor superfamily > transcription factor (DOF)
Species: Asparagus officinalis
Database: MapMan bin assignment (PLAZA 5.0)
Identifier: 15.5.1.5
Parent bin: RNA biosynthesis > transcriptional regulation > C2C2 transcription factor superfamily

Genes assigned to this bin (5):
- evm.TU.AsparagusV1_05.2213.V1.1
- evm.TU.AsparagusV1_03.1160.V1.1
- evm.TU.AsparagusV1_08.3510.V1.1
- evm.TU.AsparagusV1_08.412.V1.1
- evm.TU.AsparagusV1_08.3278.V1.1
